Phosphatidylethanolamine biosynthesis in Leptospira saintgironsiae

Class: Phospholipid metabolism. Proteins placed by automatic annotation (unreviewed entries).

Sub-pathway: phosphatidylethanolamine from CDP-diacylglycerol
Step 2 of 2: phosphatidylserine decarboxylase (EC 4.1.1.65). Genes: psd (CH362_06550, A0A2M9YER1)
  a 1,2-diacyl-sn-glycero-3-phospho-L-serine + H(+) = a 1,2-diacyl-sn-glycero-3-phosphoethanolamine + CO2 [RHEA:20828]
